Poly-(R)-3-hydroxybutanoate biosynthesis in Candidatus Uabimicrobium amorphum

Class: Biopolymer metabolism. Proteins placed by automatic annotation (unreviewed entries).

Other members. Genes: UABAM_03787 (A0A5S9IPQ7), UABAM_03788 (A0A5S9IQ63)
